A KEGG organism pathway
Organism: Salicibibacter kimchii (Prokaryotes > Bacteria > Bacilli > Salicibibacter)
The steps and any description are KEGG's general ones. This genome's genes are matched to them by orthology.
Only part of this genome's gene assignments is listed here.

Reactions:
- 1-Hydroxymethylnaphthalene => 1-Naphthaldehyde. 1-Hydroxymethylnaphthalene + NAD+ <=> 1-Naphthaldehyde + NADH + H+ (R06917, EC 1.1.1.1). Catalysed by S-(hydroxymethyl)glutathione dehydrogenase / alcohol dehydrogenase: DT065_13325; alcohol dehydrogenase, propanol-preferring: DT065_03650.
- (2-Naphthyl)methanol => 2-Naphthaldehyde. (2-Naphthyl)methanol + NAD+ <=> 2-Naphthaldehyde + NADH + H+ (R06927, EC 1.1.1.1). Catalysed by S-(hydroxymethyl)glutathione dehydrogenase / alcohol dehydrogenase: DT065_13325; alcohol dehydrogenase, propanol-preferring: DT065_03650.

Name of this pathway: Naphthalene degradation - Salicibibacter kimchii
KEGG pathway rue00626
Class: Metabolism > Xenobiotics biodegradation and metabolism
